EMBL GEMs Salinarimonas rosea DSM 21201: Glycolysis / Gluconeogenesis
Organism: Salinarimonas rosea DSM 21201
21 reactions and 32 genes.
The model file names no subsystems; reactions are grouped by the subsystem or pathway that their identifiers have in BiGG, VMH, KEGG or MetaCyc, so a group may be only a fragment of its pathway.

1. Alcohol dehydrogenase (ethanol, NADP) (ALCD2y), EC 1.1.1.1, 1.1.1.184, 1.1.1.2
   Ethanol + NADP+ <-> Acetaldehyde + H+ + NADPH  (cytosol)
   Genes: WP_029030472.1

2. Enolase (ENO), EC 4.2.1.11
   D-Glycerate 2-phosphate <-> H2O + Phosphoenolpyruvate  (cytosol)
   Genes: WP_029029538.1

3. Pyruvate kinase (PYK), EC 2.7.1.40
   ADP + H+ + Phosphoenolpyruvate -> ATP + Pyruvate  (cytosol)
   Genes: WP_029029999.1 or WP_029030781.1 or WP_029031805.1

4. Phosphoenolpyruvate synthase (PPS), EC 2.7.9.2
   ATP + H2O + Pyruvate -> AMP + 2 H+ + Phosphoenolpyruvate + Phosphate  (cytosol)
   Genes: WP_029032568.1 or WP_084327774.1

5. Fructose-bisphosphate aldolase (FBA), EC 4.1.2.13
   D-Fructose 1,6-bisphosphate <-> Dihydroxyacetone phosphate + Glyceraldehyde 3-phosphate  (cytosol)
   Genes: WP_029032316.1

6. Triose-phosphate isomerase (TPI), EC 5.3.1.1
   Dihydroxyacetone phosphate <-> Glyceraldehyde 3-phosphate  (cytosol)
   Genes: WP_029031632.1 or WP_043539084.1

7. Glyceraldehyde-3-phosphate dehydrogenase (GAPD), EC 1.2.1.59
   Glyceraldehyde 3-phosphate + NAD+ + Phosphate <-> 3-Phospho-D-glyceroyl phosphate + H+ + NADH  (cytosol)
   Genes: WP_029030067.1 or WP_029032195.1 or WP_043539401.1

8. Glyceraldehyde-3-phosphate dehydrogenase (NAD(P)+) (phosphorylating) (GAPDi_nadp), EC 1.2.1.59
   3-Phospho-D-glyceroyl phosphate + H+ + NADPH -> Glyceraldehyde 3-phosphate + NADP+ + Phosphate  (cytosol)
   Genes: WP_029032195.1

9. Phosphoglycerate kinase (PGK), EC 2.7.2.3
   3-Phospho-D-glycerate + ATP <-> 3-Phospho-D-glyceroyl phosphate + ADP  (cytosol)
   Genes: WP_043539084.1

10. Fructose-bisphosphatase (FBP), EC 3.1.3.11
   D-Fructose 1,6-bisphosphate + H2O -> D-Fructose 6-phosphate + Phosphate  (cytosol)
   Genes: WP_029029925.1 or WP_029030942.1 or WP_052341444.1

11. Glucose-6-phosphate isomerase (PGI), EC 5.3.1.9
   D-Glucose 6-phosphate <-> D-Fructose 6-phosphate  (cytosol)
   Genes: WP_029029484.1

12. Glycine-cleavage complex (GCCc), EC 1.8.1.4
   NAD+ + Dihydrolipolprotein -> H+ + NADH + Lipoylprotein  (cytosol)
   Genes: WP_029029220.1 or WP_029032716.1

13. Hexokinase (D-glucose:ATP) (HEX1), EC 2.7.1.2
   ATP + D-Glucose -> ADP + D-Glucose 6-phosphate + H+  (cytosol)
   Genes: WP_029029275.1 or WP_029031077.1 or WP_043539888.1 or WP_052340835.1

14. PEPCK re (PEPCK_re), EC 4.1.1.32
   GTP + Oxaloacetate -> CO2 + GDP + Phosphoenolpyruvate  (cytosol)
   Genes: WP_029030185.1

15. Phosphoglycerate mutase (PGM), EC 5.4.2.12
   D-Glycerate 2-phosphate <-> 3-Phospho-D-glycerate  (cytosol)
   Genes: WP_029031284.1 or WP_029032149.1 or WP_029032333.1

16. 1,4-alpha-glucan branching enzyme (glycogen -> bglycogen) (GLBRAN2), EC 2.4.1.18
   Glycogen -> Branching glycogen  (cytosol)
   Genes: WP_029031415.1

17. Glycogen phosphorylase (GLCP2), EC 2.4.1.1
   Branching glycogen + Phosphate -> D-Glucose 1-phosphate  (cytosol)
   Genes: WP_084327114.1

18. Glucose-1-phosphate adenylyltransferase (GLGC), EC 2.7.7.27
   ATP + D-Glucose 1-phosphate + H+ -> ADPglucose + Diphosphate  (cytosol)
   Genes: WP_029032802.1

19. Glycogen synthase (ADPGlc) (GLCS1), EC 2.4.1.21
   ADPglucose -> ADP + Glycogen + H+  (cytosol)
   Genes: WP_052341178.1

20. Glycogen phosphorylase (GLCP)
   Glycogen + Phosphate -> D-Glucose 1-phosphate  (cytosol)
   Genes: WP_084327114.1

21. Glycogen debranching enzyme (bglycogen -> glycogen) (GLDBRAN2), EC 2.4.1.18
   Branching glycogen -> Glycogen  (cytosol)
   Genes: WP_043539854.1